AGORA2 Porphyromonas endodontalis ATCC 35406: Fatty acid synthesis
Organism: Porphyromonas endodontalis ATCC 35406
90 reactions and 7 genes.
Reactions are grouped by the subsystem they have in other AGORA2 strains.

reaction | equation | compartment | EC | gene rule | PMID
3-hydroxyacyl-CoA ((R)-3-hydroxybutanoyl-CoA) | (R)-3-hydroxybutanoyl-CoA(4-) ⇌ crotonoyl-CoA(4-) + Water | cytoplasm | 4.2.1.55 | g.2242.peg.896 | -
fatty-acid--CoA ligase (tetradecanoate) | ATP + Coenzyme A + tetradecanoate (n-C14:0) ⇌ AMP + Diphosphate + Tetradecanoyl-CoA (n-C14:0CoA) | cytoplasm | - | g.2242.peg.24 or g.2242.peg.1218 or g.2242.peg.721 | -
C160 Fatty Acid Activation | ATP + Coenzyme A + Hexadecanoate (n-C16:0) → AMP + Palmitoyl-CoA (n-C16:0CoA) + Diphosphate | cytoplasm | 6.2.1.3 | g.2242.peg.24 or g.2242.peg.1218 or g.2242.peg.721 | -
Fatty-Acid- Coenzyme A Ligase (Hexadecenoate) | ATP + Coenzyme A + Hexadecenoate (n-C16:1) ⇌ AMP + Hexadecenoyl-CoA (n-C16:1CoA) + Diphosphate | cytoplasm | - | g.2242.peg.1218 or g.2242.peg.24 or g.2242.peg.721 | -
C180 Fatty Acid Activation | ATP + Coenzyme A + octadecanoate (n-C18:0) → AMP + Diphosphate + Stearoyl-CoA (n-C18:0CoA) | cytoplasm | 6.2.1.3 | g.2242.peg.1218 or g.2242.peg.24 or g.2242.peg.721 | -
C181 Fatty Acid Activation | ATP + Coenzyme A + octadecenoate (n-C18:1) → AMP + Octadecenoyl-CoA (n-C18:1CoA) + Diphosphate | cytoplasm | 6.2.1.3 | g.2242.peg.1218 or g.2242.peg.24 or g.2242.peg.721 | -
fatty-acid--CoA ligase (ANTEISO15) | ATP + Coenzyme A + Fatty acid (Anteiso-C15:0) ⇌ fa4coa,Anteiso-C15:0 CoA Anteisopentadecanoyl-CoA + AMP + Diphosphate | cytoplasm | 6.2.1.3 | g.2242.peg.721 or g.2242.peg.1218 or g.2242.peg.24 | -
fatty-acid--CoA ligase (ANTEISO17) | ATP + Coenzyme A + Fatty acid (Anteiso-C17:0) ⇌ fa12coa,Anteiso-C17:0 CoA Anteisoheptadecanoyl-CoA + AMP + Diphosphate | cytoplasm | 6.2.1.3 | g.2242.peg.24 or g.2242.peg.1218 or g.2242.peg.721 | -
fatty-acid--CoA ligase (ISO14) | ATP + Coenzyme A + Fatty acid (Iso-C14:0) ⇌ AMP + fa1coa,Iso-C14:0 CoA Isotetradecanoyl-CoA + Diphosphate | cytoplasm | 6.2.1.3 | g.2242.peg.1218 or g.2242.peg.24 or g.2242.peg.721 | -
fatty-acid--CoA ligase (ISO15) | ATP + Coenzyme A + Fatty acid (Iso-C15:0) ⇌ AMP + fa3coa,Iso-C15:0 CoA Isopentadecanoyl-CoA + Diphosphate | cytoplasm | 6.2.1.3 | g.2242.peg.24 or g.2242.peg.1218 or g.2242.peg.721 | -
fatty-acid--CoA ligase (ISO16) | ATP + Coenzyme A + Fatty acid (iso-C16:0) ⇌ AMP + fa6coa,Iso-C16:0 CoA Isohexadecanoyl-CoA + Diphosphate | cytoplasm | 6.2.1.3 | g.2242.peg.721 or g.2242.peg.1218 or g.2242.peg.24 | -
fatty-acid--CoA ligase (ISO17) | ATP + Coenzyme A + Fatty acid (Iso-C17:0) ⇌ AMP + fa11coa, Iso-C17:0 CoA Isoheptadecanoyl-CoA + Diphosphate | cytoplasm | 6.2.1.3 | g.2242.peg.721 or g.2242.peg.1218 or g.2242.peg.24 | -
10-methyl-3-hydroxy-dodecanoyl-ACP hydro-lyase | 10-methyl-3-hydroxy-dodecanoyl-ACP → 10-methyl-trans-dodec-2-enoyl-ACP + Water | cytoplasm | 4.2.1.59 | - | -
10mtddec2eACP[c][e]:nad[c]P+ oxidoreductase (A-specific) | 10-methyl-trans-dodec-2-enoyl-ACP + proton + Nicotinamide adenine dinucleotide phosphate - reduced → 10-methyl-dodecanoyl-ACP + Nicotinamide adenine dinucleotide phosphate | cytoplasm | 1.3.1.10 | - | -
10-methyl-dodecanoyl-ACPmalonyl-[acyl-carrier-protein] C-acyltransferase (decarboxylating) | 10-methyl-dodecanoyl-ACP + proton + Malonyl-[acyl-carrier protein] → 12-methyl-3-oxo-tetra-decanoyl-ACP + acyl carrier protein + Carbon dioxide | cytoplasm | 2.3.1.41 | g.2242.peg.203 and g.2242.peg.1064 | -
12-methyl-3-oxo-tetra-decanoyl-ACPNADP+ oxidoreductase | 12-methyl-3-oxo-tetra-decanoyl-ACP + proton + Nicotinamide adenine dinucleotide phosphate - reduced ⇌ 12-methyl-3-hydroxy-tetra-decanoyl-ACP + Nicotinamide adenine dinucleotide phosphate | cytoplasm | 1.1.1.100 | g.2242.peg.1529 | -
12-methyl-3-hydroxy-tetra-decanoyl-ACP hydro-lyase | 12-methyl-3-hydroxy-tetra-decanoyl-ACP → 12-methyl-trans-tetra-dec-2-enoyl-ACP + Water | cytoplasm | 4.2.1.59 | - | -
12-methyl-trans-tetra-dec-2-enoyl-ACPNAD+ oxidoreductase (A-specific) | 12-methyl-trans-tetra-dec-2-enoyl-ACP + proton + Nicotinamide adenine dinucleotide - reduced → 12-methyl-tetra-decanoyl-ACP + Nicotinamide adenine dinucleotide | cytoplasm | 1.3.1.9 | - | -
12-methyl-tetra-decanoyl-ACPmalonyl-[acyl-carrier-protein] C-acyltransferase (decarboxylating) | 12-methyl-tetra-decanoyl-ACP + proton + Malonyl-[acyl-carrier protein] → 14-methyl-3-oxo-hexa-decanoyl-ACP + acyl carrier protein + Carbon dioxide | cytoplasm | 2.3.1.41 | g.2242.peg.203 and g.2242.peg.1064 | -
14-methyl-3-oxo-hexa-decanoyl-ACPNADP+ oxidoreductase | 14-methyl-3-oxo-hexa-decanoyl-ACP + proton + Nicotinamide adenine dinucleotide phosphate - reduced ⇌ 14-methyl-3-hydroxy-hexa-decanoyl-ACP + Nicotinamide adenine dinucleotide phosphate | cytoplasm | 1.1.1.100 | g.2242.peg.1529 | -
14-methyl-3-hydroxy-hexa-decanoyl-ACP hydro-lyase | 14-methyl-3-hydroxy-hexa-decanoyl-ACP → 14-methyl-trans-hexa-dec-2-enoyl-ACP + Water | cytoplasm | 4.2.1.59 | - | -
14mtpalm2eACP[c][e]:nad[c]P+ oxidoreductase (A-specific) | 14-methyl-trans-hexa-dec-2-enoyl-ACP + proton + Nicotinamide adenine dinucleotide phosphate - reduced → 14-methyl-hexa-decanoyl-ACP + Nicotinamide adenine dinucleotide phosphate | cytoplasm | 1.3.1.10 | - | -
Fatty-acyl-ACP synthase (n-C14:0ACP), reversed | acyl carrier protein + Carbon dioxide + Water + Myristoyl-ACP (n-C14:0ACP) + 2 Nicotinamide adenine dinucleotide phosphate → Dodecanoyl-ACP (n-C12:0ACP) + 3 proton + Malonyl-[acyl-carrier protein] + 2 Nicotinamide adenine dinucleotide phosphate - reduced | cytoplasm | - | - | -
3-oxoacyl-[acyl-carrier-protein] synthase (n-C14:0) | Dodecanoyl-ACP (n-C12:0ACP) + proton + Malonyl-[acyl-carrier protein] → 3-Oxotetradecanoyl-[acyl-carrier protein] + acyl carrier protein + Carbon dioxide | cytoplasm | 2.3.1.41 | g.2242.peg.1064 and g.2242.peg.203 | -
3-oxoacyl-[acyl-carrier-protein] reductase (n-C14:0) | 3-Oxotetradecanoyl-[acyl-carrier protein] + proton + Nicotinamide adenine dinucleotide phosphate - reduced ⇌ (R)-3-Hydroxytetradecanoyl-[acyl-carrier protein] + Nicotinamide adenine dinucleotide phosphate | cytoplasm | 1.1.1.100 | g.2242.peg.1529 | -
3-oxoacyl-[acyl-carrier-protein] synthase (n-C10:0) | proton + Malonyl-[acyl-carrier protein] + Octanoyl-ACP (n-C8:0ACP) → 3-Oxodecanoyl-[acyl-carrier protein] + acyl carrier protein + Carbon dioxide | cytoplasm | 2.3.1.41 | g.2242.peg.203 and g.2242.peg.1064 | -
3-oxoacyl-[acyl-carrier-protein] reductase (n-C10:0) | 3-Oxodecanoyl-[acyl-carrier protein] + proton + Nicotinamide adenine dinucleotide phosphate - reduced ⇌ (R)-3-Hydroxydecanoyl-[acyl-carrier protein] + Nicotinamide adenine dinucleotide phosphate | cytoplasm | 1.1.1.100 | g.2242.peg.1529 | -
10-methyl-undecanoyl-ACPmalonyl-[acyl-carrier-protein] C-acyltransferase (decarboxylating) | 10-methyl-undecanoyl-ACP + proton + Malonyl-[acyl-carrier protein] → 12-methyl-3-oxo-tridecanoyl-ACP + acyl carrier protein + Carbon dioxide | cytoplasm | 2.3.1.41 | g.2242.peg.203 and g.2242.peg.1064 | -
12-methyl-3-oxo-tridecanoyl-ACPNADP+ oxidoreductase | 12-methyl-3-oxo-tridecanoyl-ACP + proton + Nicotinamide adenine dinucleotide phosphate - reduced ⇌ 12-methyl-3-hydroxy-tridecanoyl-ACP + Nicotinamide adenine dinucleotide phosphate | cytoplasm | 1.1.1.100 | g.2242.peg.1529 | -
11-methyl-dodecanoyl-ACPmalonyl-[acyl-carrier-protein] C-acyltransferase (decarboxylating) | 11-methyl-dodecanoyl-ACP + proton + Malonyl-[acyl-carrier protein] → 13-methyl-3-oxo-tetra-decanoyl-ACP + acyl carrier protein + Carbon dioxide | cytoplasm | 2.3.1.41 | g.2242.peg.1064 and g.2242.peg.203 | -
13-methyl-3-oxo-tetra-decanoyl-ACPNADP+ oxidoreductase | 13-methyl-3-oxo-tetra-decanoyl-ACP + proton + Nicotinamide adenine dinucleotide phosphate - reduced ⇌ 13-methyl-3-hydroxy-tetra-decanoyl-ACP + Nicotinamide adenine dinucleotide phosphate | cytoplasm | 1.1.1.100 | g.2242.peg.1529 | -
13-methyl-3-hydroxy-tetra-decanoyl-ACP hydro-lyase | 13-methyl-3-hydroxy-tetra-decanoyl-ACP → 13-methyl-trans-tetra-dec-2-enoyl-ACP + Water | cytoplasm | 4.2.1.59 | - | -
13-methyl-trans-tetra-dec-2-enoyl-ACPNAD+ oxidoreductase (A-specific) | 13-methyl-trans-tetra-dec-2-enoyl-ACP + proton + Nicotinamide adenine dinucleotide - reduced → 13-methyl-tetra-decanoyl-ACP + Nicotinamide adenine dinucleotide | cytoplasm | 1.3.1.9 | - | -
13-methyl-tetra-decanoyl-ACPmalonyl-[acyl-carrier-protein] C-acyltransferase (decarboxylating) | 13-methyl-tetra-decanoyl-ACP + proton + Malonyl-[acyl-carrier protein] → 15-methyl-3-oxo-hexa-decanoyl-ACP + acyl carrier protein + Carbon dioxide | cytoplasm | 2.3.1.41 | g.2242.peg.203 and g.2242.peg.1064 | -
15-methyl-3-oxo-hexa-decanoyl-ACPNADP+ oxidoreductase | 15-methyl-3-oxo-hexa-decanoyl-ACP + proton + Nicotinamide adenine dinucleotide phosphate - reduced ⇌ 15-methyl-3-hydroxy-hexa-decanoyl-ACP + Nicotinamide adenine dinucleotide phosphate | cytoplasm | 1.1.1.100 | g.2242.peg.1529 | -
15-methyl-3-hydroxy-hexa-decanoyl-ACP hydro-lyase | 15-methyl-3-hydroxy-hexa-decanoyl-ACP → 15-methyl-trans-hexa-dec-2-enoyl-ACP + Water | cytoplasm | 4.2.1.59 | - | -
15mtpalm2eACP[c][e]:nad[c]P+ oxidoreductase (A-specific) | 15-methyl-trans-hexa-dec-2-enoyl-ACP + proton + Nicotinamide adenine dinucleotide phosphate - reduced → 15-methyl-hexa-decanoyl-ACP + Nicotinamide adenine dinucleotide phosphate | cytoplasm | 1.3.1.10 | - | -
3-oxoacyl-[acyl-carrier-protein] synthase (n-C12:0) | Decanoyl-ACP (n-C10:0ACP) + proton + Malonyl-[acyl-carrier protein] → 3-Oxododecanoyl-[acyl-carrier protein] + acyl carrier protein + Carbon dioxide | cytoplasm | 2.3.1.41 | g.2242.peg.203 and g.2242.peg.1064 | -
3-oxoacyl-[acyl-carrier-protein] reductase (n-C12:0) | 3-Oxododecanoyl-[acyl-carrier protein] + proton + Nicotinamide adenine dinucleotide phosphate - reduced ⇌ (R)-3-Hydroxydodecanoyl-[acyl-carrier protein] + Nicotinamide adenine dinucleotide phosphate | cytoplasm | 1.1.1.100 | g.2242.peg.1529 | -
12-methyl-tridecanoyl-ACPmalonyl-[acyl-carrier-protein] C-acyltransferase (decarboxylating) | 12-methyl-tridecanoyl-ACP + proton + Malonyl-[acyl-carrier protein] → 14-methyl-3-oxo-pentadecanoyl-ACP + acyl carrier protein + Carbon dioxide | cytoplasm | 2.3.1.41 | g.2242.peg.1064 and g.2242.peg.203 | -
14-methyl-3-oxo-pentadecanoyl-ACPNADP+ oxidoreductase | 14-methyl-3-oxo-pentadecanoyl-ACP + proton + Nicotinamide adenine dinucleotide phosphate - reduced ⇌ 14-methyl-3-hydroxy-pentadecanoyl-ACP + Nicotinamide adenine dinucleotide phosphate | cytoplasm | 1.1.1.100 | g.2242.peg.1529 | -
3-oxoacyl-[acyl-carrier-protein] synthase (n-C16:0) | proton + Malonyl-[acyl-carrier protein] + Myristoyl-ACP (n-C14:0ACP) → 3-Oxohexadecanoyl-[acyl-carrier protein] + acyl carrier protein + Carbon dioxide | cytoplasm | 2.3.1.41 | g.2242.peg.203 and g.2242.peg.1064 | -
3-oxoacyl-[acyl-carrier-protein] reductase (n-C16:0) | 3-Oxohexadecanoyl-[acyl-carrier protein] + proton + Nicotinamide adenine dinucleotide phosphate - reduced ⇌ R-3-hydroxypalmitoyl-[acyl-carrier protein] + Nicotinamide adenine dinucleotide phosphate | cytoplasm | 1.1.1.100 | g.2242.peg.1529 | -
3-oxoacyl-[acyl-carrier-protein] synthase (n-C18:0) | proton + Malonyl-[acyl-carrier protein] + Palmitoyl-ACP (n-C16:0ACP) → 3-Oxooctadecanoyl-[acyl-carrier protein] + acyl carrier protein + Carbon dioxide | cytoplasm | 2.3.1.41 | g.2242.peg.203 and g.2242.peg.1064 | -
3-oxoacyl-[acyl-carrier-protein] reductase (n-C18:0) | 3-Oxooctadecanoyl-[acyl-carrier protein] + proton + Nicotinamide adenine dinucleotide phosphate - reduced ⇌ (R)-3-Hydroxyoctadecanoyl-[acyl-carrier protein] + Nicotinamide adenine dinucleotide phosphate | cytoplasm | 1.1.1.100 | g.2242.peg.1529 | -
2-methylpropionyl-ACPmalonyl-[acyl-carrier-protein] C-acyltransferase (decarboxylating) | 2-methylpropionyl-ACP,isobutyryl-ACP + proton + Malonyl-[acyl-carrier protein] → 4-methyl-3-oxo-pentanoyl-ACP + acyl carrier protein + Carbon dioxide | cytoplasm | 2.3.1.41 | g.2242.peg.203 and g.2242.peg.1064 | -
4-methyl-3-oxo-pentanoyl-ACPNADP+ oxidoreductase | 4-methyl-3-oxo-pentanoyl-ACP + proton + Nicotinamide adenine dinucleotide phosphate - reduced ⇌ 4-methyl-3-hydroxy-pentanoyl-ACP + Nicotinamide adenine dinucleotide phosphate | cytoplasm | 1.1.1.100 | g.2242.peg.1529 | -
3-methylbutanoyl-ACPmalonyl-[acyl-carrier-protein] C-acyltransferase (decarboxylating) | 3-methylbutanoyl-ACP,isovaleryl-ACP + proton + Malonyl-[acyl-carrier protein] → 5-methyl-3-oxo-hexanoyl-ACP + acyl carrier protein + Carbon dioxide | cytoplasm | 2.3.1.41 | g.2242.peg.1064 and g.2242.peg.203 | -
5-methyl-3-oxo-hexanoyl-ACPNADP+ oxidoreductase | 5-methyl-3-oxo-hexanoyl-ACP + proton + Nicotinamide adenine dinucleotide phosphate - reduced ⇌ 5-methyl-3-hydroxy-hexanoyl-ACP + Nicotinamide adenine dinucleotide phosphate | cytoplasm | 1.1.1.100 | g.2242.peg.1529 | -
5-methyl-3-hydroxy-hexanoyl-ACP hydro-lyase | 5-methyl-3-hydroxy-hexanoyl-ACP → 5-methyl-trans-hex-2-enoyl-ACP + Water | cytoplasm | 4.2.1.59 | - | -
5mthex2eACP[c][e]:nad[c]P+ oxidoreductase (A-specific) | 5-methyl-trans-hex-2-enoyl-ACP + proton + Nicotinamide adenine dinucleotide phosphate - reduced → 5-methyl-hexanoyl-ACP + Nicotinamide adenine dinucleotide phosphate | cytoplasm | 1.3.1.10 | - | -
5-methyl-hexanoyl-ACPmalonyl-[acyl-carrier-protein] C-acyltransferase (decarboxylating) | 5-methyl-hexanoyl-ACP + proton + Malonyl-[acyl-carrier protein] → 7-methyl-3-oxo-octanoyl-ACP + acyl carrier protein + Carbon dioxide | cytoplasm | 2.3.1.41 | g.2242.peg.203 and g.2242.peg.1064 | -
7-methyl-3-oxo-octanoyl-ACPNADP+ oxidoreductase | 7-methyl-3-oxo-octanoyl-ACP + proton + Nicotinamide adenine dinucleotide phosphate - reduced ⇌ 7-methyl-3-hydroxy-octanoyl-ACP + Nicotinamide adenine dinucleotide phosphate | cytoplasm | 1.1.1.100 | g.2242.peg.1529 | -
7-methyl-3-hydroxy-octanoyl-ACP hydro-lyase | 7-methyl-3-hydroxy-octanoyl-ACP → 7-methyl-trans-oct-2-enoyl-ACP + Water | cytoplasm | 4.2.1.59 | - | -
7mtoct2eACP[c][e]:nad[c]P+ oxidoreductase (A-specific) | 7-methyl-trans-oct-2-enoyl-ACP + proton + Nicotinamide adenine dinucleotide phosphate - reduced → 7-methyl-octanoyl-ACP + Nicotinamide adenine dinucleotide phosphate | cytoplasm | 1.3.1.10 | - | -
7-methyl-octanoyl-ACPmalonyl-[acyl-carrier-protein] C-acyltransferase (decarboxylating) | 7-methyl-octanoyl-ACP + proton + Malonyl-[acyl-carrier protein] → 9-methyl-3-oxo-decanoyl-ACP + acyl carrier protein + Carbon dioxide | cytoplasm | 2.3.1.41 | g.2242.peg.1064 and g.2242.peg.203 | -
9-methyl-3-oxo-decanoyl-ACPNADP+ oxidoreductase | 9-methyl-3-oxo-decanoyl-ACP + proton + Nicotinamide adenine dinucleotide phosphate - reduced ⇌ 9-methyl-3-hydroxy-decanoyl-ACP + Nicotinamide adenine dinucleotide phosphate | cytoplasm | 1.1.1.100 | g.2242.peg.1529 | -
9-methyl-3-hydroxy-decanoyl-ACP hydro-lyase | 9-methyl-3-hydroxy-decanoyl-ACP → 9-methyl-trans-dec-2-enoyl-ACP + Water | cytoplasm | 4.2.1.59 | - | -
9-methyl-trans-dec-2-enoyl-ACPNAD+ oxidoreductase (A-specific) | 9-methyl-trans-dec-2-enoyl-ACP + proton + Nicotinamide adenine dinucleotide - reduced → 9-methyl-decanoyl-ACP + Nicotinamide adenine dinucleotide | cytoplasm | 1.3.1.9 | - | -
9-methyl-decanoyl-ACPmalonyl-[acyl-carrier-protein] C-acyltransferase (decarboxylating) | 9-methyl-decanoyl-ACP + proton + Malonyl-[acyl-carrier protein] → 11-methyl-3-oxo-dodecanoyl-ACP + acyl carrier protein + Carbon dioxide | cytoplasm | 2.3.1.41 | g.2242.peg.1064 and g.2242.peg.203 | -
11-methyl-3-oxo-dodecanoyl-ACPNADP+ oxidoreductase | 11-methyl-3-oxo-dodecanoyl-ACP + proton + Nicotinamide adenine dinucleotide phosphate - reduced ⇌ 11-methyl-3-hydroxy-dodecanoyl-ACP + Nicotinamide adenine dinucleotide phosphate | cytoplasm | 1.1.1.100 | g.2242.peg.1529 | -
11-methyl-3-hydroxy-dodecanoyl-ACP hydro-lyase | 11-methyl-3-hydroxy-dodecanoyl-ACP → 11-methyl-trans-dodec-2-enoyl-ACP + Water | cytoplasm | 4.2.1.59 | - | -
11-methyl-trans-dodec-2-enoyl-ACPNAD+ oxidoreductase (A-specific) | 11-methyl-trans-dodec-2-enoyl-ACP + proton + Nicotinamide adenine dinucleotide - reduced → 11-methyl-dodecanoyl-ACP + Nicotinamide adenine dinucleotide | cytoplasm | 1.3.1.9 | - | -
4-methyl-3-oxo-hexanoyl-ACPmalonyl-[acyl-carrier-protein] C-acyltransferase (decarboxylating) | 2-methylbutanoyl-ACP,2-methylbutyryl-ACP + proton + Malonyl-[acyl-carrier protein] → 4-methyl-3-oxo-hexanoyl-ACP + acyl carrier protein + Carbon dioxide | cytoplasm | 2.3.1.41 | g.2242.peg.1064 and g.2242.peg.203 | -
4-methyl-3-oxo-hexanoyl-ACPNADP+ oxidoreductase | 4-methyl-3-oxo-hexanoyl-ACP + proton + Nicotinamide adenine dinucleotide phosphate - reduced ⇌ 4-methyl-3-hydroxy-hexanoyl-ACP + Nicotinamide adenine dinucleotide phosphate | cytoplasm | 1.1.1.100 | g.2242.peg.1529 | -
4-methyl-3-hydroxy-hexanoyl-ACP hydro-lyase | 4-methyl-3-hydroxy-hexanoyl-ACP → 4-methyl-trans-hex-2-enoyl-ACP + Water | cytoplasm | 4.2.1.59 | - | -
4mthex2eACP[c][e]:nad[c]P+ oxidoreductase (A-specific) | 4-methyl-trans-hex-2-enoyl-ACP + proton + Nicotinamide adenine dinucleotide phosphate - reduced → 4-methyl-hexanoyl-ACP + Nicotinamide adenine dinucleotide phosphate | cytoplasm | 1.3.1.10 | - | -
4-methyl-hexanoyl-ACPmalonyl-[acyl-carrier-protein] C-acyltransferase (decarboxylating) | 4-methyl-hexanoyl-ACP + proton + Malonyl-[acyl-carrier protein] → 6-methyl-3-oxo-octanoyl-ACP + acyl carrier protein + Carbon dioxide | cytoplasm | 2.3.1.41 | g.2242.peg.1064 and g.2242.peg.203 | -
6-methyl-3-oxo-octanoyl-ACPNADP+ oxidoreductase | 6-methyl-3-oxo-octanoyl-ACP + proton + Nicotinamide adenine dinucleotide phosphate - reduced ⇌ 6-methyl-3-hydroxy-octanoyl-ACP + Nicotinamide adenine dinucleotide phosphate | cytoplasm | 1.1.1.100 | g.2242.peg.1529 | -
6-methyl-3-hydroxy-octanoyl-ACP hydro-lyase | 6-methyl-3-hydroxy-octanoyl-ACP → 6-methyl-trans-oct-2-enoyl-ACP + Water | cytoplasm | 4.2.1.59 | - | -
6-methyl-trans-oct-2-enoyl-ACPNAD+ oxidoreductase (A-specific) | 6-methyl-trans-oct-2-enoyl-ACP + proton + Nicotinamide adenine dinucleotide - reduced → 6-methyl-octanoyl-ACP + Nicotinamide adenine dinucleotide | cytoplasm | 1.3.1.9 | - | -
6-methyl-octanoyl-ACPmalonyl-[acyl-carrier-protein] C-acyltransferase (decarboxylating) | 6-methyl-octanoyl-ACP + proton + Malonyl-[acyl-carrier protein] → 8-methyl-3-oxo-decanoyl-ACP + acyl carrier protein + Carbon dioxide | cytoplasm | 2.3.1.41 | g.2242.peg.203 and g.2242.peg.1064 | -
8-methyl-3-oxo-decanoyl-ACPNADP+ oxidoreductase | 8-methyl-3-oxo-decanoyl-ACP + proton + Nicotinamide adenine dinucleotide phosphate - reduced ⇌ 8-methyl-3-hydroxy-decanoyl-ACP + Nicotinamide adenine dinucleotide phosphate | cytoplasm | 1.1.1.100 | g.2242.peg.1529 | -
8-methyl-3-hydroxy-decanoyl-ACP hydro-lyase | 8-methyl-3-hydroxy-decanoyl-ACP → 8-methyl-trans-dec-2-enoyl-ACP + Water | cytoplasm | 4.2.1.59 | - | -
8-methyl-trans-dec-2-enoyl-ACPNAD+ oxidoreductase (A-specific) | 8-methyl-trans-dec-2-enoyl-ACP + proton + Nicotinamide adenine dinucleotide - reduced → 8-methyl-decanoyl-ACP + Nicotinamide adenine dinucleotide | cytoplasm | 1.3.1.9 | - | -
8-methyl-decanoyl-ACPmalonyl-[acyl-carrier-protein] C-acyltransferase (decarboxylating) | 8-methyl-decanoyl-ACP + proton + Malonyl-[acyl-carrier protein] → 10-methyl-3-oxo-dodecanoyl-ACP + acyl carrier protein + Carbon dioxide | cytoplasm | 2.3.1.41 | g.2242.peg.1064 and g.2242.peg.203 | -
10-methyl-3-oxo-dodecanoyl-ACPNADP+ oxidoreductase | 10-methyl-3-oxo-dodecanoyl-ACP + proton + Nicotinamide adenine dinucleotide phosphate - reduced ⇌ 10-methyl-3-hydroxy-dodecanoyl-ACP + Nicotinamide adenine dinucleotide phosphate | cytoplasm | 1.1.1.100 | g.2242.peg.1529 | -
4-methyl-pentanoyl-ACPmalonyl-[acyl-carrier-protein] C-acyltransferase (decarboxylating) | 4-methyl-pentanoyl-ACP + proton + Malonyl-[acyl-carrier protein] → 6-methyl-3-oxo-heptanoyl-ACP + acyl carrier protein + Carbon dioxide | cytoplasm | 2.3.1.41 | g.2242.peg.203 and g.2242.peg.1064 | -
6-methyl-3-oxo-heptanoyl-ACPNADP+ oxidoreductase | 6-methyl-3-oxo-heptanoyl-ACP + proton + Nicotinamide adenine dinucleotide phosphate - reduced ⇌ 6-methyl-3-hydroxy-heptanoyl-ACP + Nicotinamide adenine dinucleotide phosphate | cytoplasm | 1.1.1.100 | g.2242.peg.1529 | -
3-oxoacyl-[acyl-carrier-protein] synthase (n-C6:0) | Butyryl-ACP (n-C4:0ACP) + proton + Malonyl-[acyl-carrier protein] → 3-Oxohexanoyl-[acyl-carrier protein] + acyl carrier protein + Carbon dioxide | cytoplasm | 2.3.1.41 | g.2242.peg.1064 and g.2242.peg.203 | -
3-oxoacyl-[acyl-carrier-protein] reductase (n-C6:0) | 3-Oxohexanoyl-[acyl-carrier protein] + proton + Nicotinamide adenine dinucleotide phosphate - reduced ⇌ (R)-3-Hydroxyhexanoyl-[acyl-carrier protein] + Nicotinamide adenine dinucleotide phosphate | cytoplasm | 1.1.1.100 | g.2242.peg.1529 | -
6-methyl-heptanoyl-ACPmalonyl-[acyl-carrier-protein] C-acyltransferase (decarboxylating) | 6-methyl-heptanoyl-ACP + proton + Malonyl-[acyl-carrier protein] → 8-methyl-3-oxo-nonanoyl-ACP + acyl carrier protein + Carbon dioxide | cytoplasm | 2.3.1.41 | g.2242.peg.203 and g.2242.peg.1064 | -
8-methyl-3-oxo-nonanoyl-ACPNADP+ oxidoreductase | 8-methyl-3-oxo-nonanoyl-ACP + proton + Nicotinamide adenine dinucleotide phosphate - reduced ⇌ 8-methyl-3-hydroxy-nonanoyl-ACP + Nicotinamide adenine dinucleotide phosphate | cytoplasm | 1.1.1.100 | g.2242.peg.1529 | -
3-oxoacyl-[acyl-carrier-protein] synthase (n-C8:0) | proton + Hexanoyl-ACP (n-C6:0ACP) + Malonyl-[acyl-carrier protein] → 3-Oxooctanoyl-[acyl-carrier protein] + acyl carrier protein + Carbon dioxide | cytoplasm | 2.3.1.41 | g.2242.peg.203 and g.2242.peg.1064 | -
3-oxoacyl-[acyl-carrier-protein] reductase (n-C8:0) | 3-Oxooctanoyl-[acyl-carrier protein] + proton + Nicotinamide adenine dinucleotide phosphate - reduced ⇌ (R)-3-Hydroxyoctanoyl-[acyl-carrier protein] + Nicotinamide adenine dinucleotide phosphate | cytoplasm | 1.1.1.100 | g.2242.peg.1529 | -
8-methyl-nonanoyl-ACPmalonyl-[acyl-carrier-protein] C-acyltransferase (decarboxylating) | 8-methyl-nonanoyl-ACP + proton + Malonyl-[acyl-carrier protein] → 10-methyl-3-oxo-undecanoyl-ACP + acyl carrier protein + Carbon dioxide | cytoplasm | 2.3.1.41 | g.2242.peg.1064 and g.2242.peg.203 | -
10-methyl-3-oxo-undecanoyl-ACPNADP+ oxidoreductase | 10-methyl-3-oxo-undecanoyl-ACP + proton + Nicotinamide adenine dinucleotide phosphate - reduced ⇌ 10-methyl-3-hydroxy-undecanoyl-ACP + Nicotinamide adenine dinucleotide phosphate | cytoplasm | 1.1.1.100 | g.2242.peg.1529 | -
Fatty acid biosynthesis (n-C18:0) | Acetoacetyl-ACP + 23 proton + 7 Malonyl-[acyl-carrier protein] + 16 Nicotinamide adenine dinucleotide phosphate - reduced → 7 acyl carrier protein + 7 Carbon dioxide + 8 Water + 16 Nicotinamide adenine dinucleotide phosphate + Octadecanoyl-ACP (n-C18:0ACP) | cytoplasm | - | - | -
beta-ketoacyl-ACP synthase | Acetyl-ACP + proton + Malonyl-[acyl-carrier protein] → acyl carrier protein + Acetoacetyl-ACP + Carbon dioxide | cytoplasm | 2.3.1.41 | g.2242.peg.1064 and g.2242.peg.203 | -
3-oxoacyl-[acyl-carrier-protein] reductase (n-C4:0) | Acetoacetyl-ACP + proton + Nicotinamide adenine dinucleotide phosphate - reduced ⇌ (3R)-3-Hydroxyacyl-[acyl-carrier protein] + Nicotinamide adenine dinucleotide phosphate | cytoplasm | 1.1.1.100 | g.2242.peg.1529 | -

Genes: g.2242.peg.1529, g.2242.peg.203, g.2242.peg.1064, g.2242.peg.896, g.2242.peg.24, g.2242.peg.1218, g.2242.peg.721